A KEGG organism pathway
Organism: Schizosaccharomyces osmophilus (fission yeast) (Eukaryotes > Fungi > Ascomycetes > Schizosaccharomycetes)
Derived from the reference map by orthology, which does not show that the pathway is active here.
Only part of this genome's gene assignments is listed here.

## Reactions
  cis-4-Hydroxy-D-proline => 1-Pyrroline-4-hydroxy-2-carboxylate. cis-4-Hydroxy-D-proline + Oxygen <=> 1-Pyrroline-4-hydroxy-2-carboxylate + Hydrogen peroxide (R04221, EC 1.4.3.3). Catalysed by D-amino-acid oxidase: dao1 (SOMG_02970).
  D-Arginine => D-Ornithine. D-Arginine + H2O <=> D-Ornithine + Urea (R02458, EC 3.5.3.10). Catalysed by guanidinobutyrase / D-arginase: SOMG_00224.
  D-Ornithine => 5-Amino-2-oxopentanoic acid. D-Ornithine + H2O + Oxygen <=> 5-Amino-2-oxopentanoic acid + Ammonia + Hydrogen peroxide (R02457, EC 1.4.3.3). Catalysed by D-amino-acid oxidase: dao1.
  D-Arginine => 5-Guanidino-2-oxopentanoate. D-Arginine + H2O + Oxygen <=> 5-Guanidino-2-oxopentanoate + Ammonia + Hydrogen peroxide (R02923, EC 1.4.3.3). Catalysed by D-amino-acid oxidase: dao1.
  D-Serine <=> Pyruvate. D-Serine <=> Pyruvate + Ammonia (R00221, EC 4.3.1.18). Catalysed by D-serine ammonia-lyase: SOMG_00068.
  D-Proline => 1-Pyrroline-2-carboxylate. D-Proline + Oxygen <=> 1-Pyrroline-2-carboxylate + Hydrogen peroxide (R02894, EC 1.4.3.3). Catalysed by D-amino-acid oxidase: dao1.

The pathway described above: D-Amino acid metabolism - Schizosaccharomyces osmophilus (fission yeast)
KEGG pathway som00470
Class: Metabolism > Metabolism of other amino acids
